AALP_AA8G346300 targets
Arabis alpina, PlantRegMap

Method: promoter motif matches that lie in conserved elements or pass the FunTFBS conservation filter

Targets with a functional binding site (FunTFBS) (16):
AALP_AA1G047100, AALP_AA1G063000, AALP_AA1G106500, AALP_AA1G289500, AALP_AA2G049900, AALP_AA2G070900, AALP_AA4G210300, AALP_AA5G032600, AALP_AA7G160900, AALP_AA7G175100, AALP_AA8G318600, AALP_AA8G328100, AALP_AA8G343200, AALP_AA8G363300, AALP_AA8G406700, AALP_AA8G515300

Targets with a motif in a conserved element (104):
AALP_AA1G029900, AALP_AA1G030000, AALP_AA1G036200, AALP_AA1G047300, AALP_AA1G048300, AALP_AA1G073000, AALP_AA1G116400, AALP_AA1G154300, AALP_AA1G156200, AALP_AA1G221100, AALP_AA1G229900, AALP_AA1G235800, AALP_AA1G236800, AALP_AA1G258900, AALP_AA1G266200, AALP_AA1G286900, AALP_AA1G315200, AALP_AA1G345200, AALP_AA2G000500, AALP_AA2G036200, AALP_AA2G086200, AALP_AA2G104900, AALP_AA2G120400, AALP_AA2G207800, AALP_AA2G217600,
AALP_AA3G035200, AALP_AA3G082500, AALP_AA3G102700, AALP_AA3G114000, AALP_AA3G168400, AALP_AA3G200500, AALP_AA3G226500, AALP_AA3G236000, AALP_AA3G260600, AALP_AA3G314300, AALP_AA3G321800, AALP_AA3G376000, AALP_AA4G005100, AALP_AA4G029900, AALP_AA4G048100, AALP_AA4G071900, AALP_AA4G074700, AALP_AA4G101400, AALP_AA4G108200, AALP_AA4G111800, AALP_AA4G139900, AALP_AA4G146500, AALP_AA4G170700, AALP_AA4G201600, AALP_AA4G223800,
AALP_AA4G226900, AALP_AA4G256400, AALP_AA4G272700, AALP_AA5G042700, AALP_AA5G101100, AALP_AA5G160400, AALP_AA5G160500, AALP_AA5G171000, AALP_AA5G176900, AALP_AA5G177100, AALP_AA5G180000, AALP_AA5G189500, AALP_AA5G214100, AALP_AA5G214700, AALP_AA5G286100, AALP_AA6G142700, AALP_AA6G149000, AALP_AA6G206100, AALP_AA6G243800, AALP_AA6G348300, AALP_AA6G360900, AALP_AA7G004300, AALP_AA7G004600, AALP_AA7G011300, AALP_AA7G072700,
AALP_AA7G088000, AALP_AA7G105800, AALP_AA7G147900, AALP_AA7G161200, AALP_AA7G214700, AALP_AA7G225400, AALP_AA8G023500, AALP_AA8G066200, AALP_AA8G086800, AALP_AA8G088400, AALP_AA8G179400, AALP_AA8G198900, AALP_AA8G216900, AALP_AA8G233600, AALP_AA8G240100, AALP_AA8G241800, AALP_AA8G320200, AALP_AA8G343100, AALP_AA8G346700, AALP_AA8G346900, AALP_AA8G348900, AALP_AA8G373600, AALP_AA8G375300, AALP_AA8G389100, AALP_AA8G390300,
AALP_AA8G399300, AALP_AA8G405000, AALP_AA8G443400, AALP_AA8G501900
